One subsystem of Gut microbiome atlas model msp_1279, a genome-scale metabolic model of unclassified Ruminococcaceae (metagenomic species pangenome msp_1279): 6 reactions.
The model file names no subsystems; reactions are grouped by the subsystem or pathway that their identifiers have in BiGG, VMH, KEGG or MetaCyc, so a group may be only a fragment of its pathway.

reaction | equation | compartment | EC | gene rule | PMID
Hydrogen:(acceptor) oxidoreductase | Coenzyme F420 + H2 → Reduced coenzyme F420 | cytosol | 1.12.98.1 | - | -
carbon-monoxide,water:ferredoxin oxidoreductase | H2O + CO + Oxidizedferredoxin ⇌ CO2 + 3 H+ + Reducedferredoxin | cytosol | 1.2.7.4 | - | -
rxn07849 | H2O + Formylmethanofuran ⇌ Formate + Methanofuran | cytosol | 1.2.99.5 | - | -
ATP:D-fructose-6-phosphate 1-phosphotransferase | ATP + D-fructose-6-phosphate → ADP + D-fructose-1,6-bisphosphate | cytosol | 2.7.1.11 | - | -
D-Fructose-1,6-bisphosphate 1-phosphohydrolase | H2O + D-fructose-1,6-bisphosphate → Phosphate + H+ + D-fructose-6-phosphate | cytosol | 3.1.3.11 | - | -
D-Fructose-1,6-bisphosphate D-glyceraldehyde-3-phosphate-lyase | D-fructose-1,6-bisphosphate ⇌ Glycerone-phosphate + Glyceraldehyde3-phosphate | cytosol | 4.1.2.13 | - | -

Subsystem: Methane metabolism